# RNA polymerase - Demequina sediminis
KEGG pathway dss03020
Organism: Demequina sediminis (Prokaryotes > Bacteria > Actinomycetota > Demequina)
Derived from the reference map by orthology, which does not show that the pathway is active here.
Only part of this genome's gene assignments is listed here.
Class: Genetic Information Processing > Transcription

Genes
* rpoA (GCM25873_26530): DNA-directed RNA polymerase subunit alpha [K03040; EC 2.7.7.6]
* rpoB (GCM25873_26170): DNA-directed RNA polymerase subunit beta [K03043; EC 2.7.7.6]
* rpoC (GCM25873_26180): DNA-directed RNA polymerase subunit beta' [K03046; EC 2.7.7.6]
